L-arginine biosynthesis in Gluconobacter aidae

Class: Amino-acid biosynthesis. Proteins placed by automatic annotation (unreviewed entries).

Sub-pathway: N(2)-acetyl-L-ornithine from L-glutamate
Step 1 of 4: amino-acid N-acetyltransferase (EC 2.3.1.1); glutamate N-acetyltransferase (EC 2.3.1.35). Genes: argJ (GFJ39_05065, A0A7X1SP41)
  L-glutamate + acetyl-CoA = N-acetyl-L-glutamate + CoA + H(+) [RHEA:24292]
  N(2)-acetyl-L-ornithine + L-glutamate = N-acetyl-L-glutamate + L-ornithine [RHEA:15349]
Step 2 of 4: acetylglutamate kinase (EC 2.7.2.8). Genes: argB (GFJ39_09950, A0A7X1SRZ0)
  N-acetyl-L-glutamate + ATP = N-acetyl-L-glutamyl 5-phosphate + ADP [RHEA:14629]
Step 3 of 4: N-acetyl-gamma-glutamyl-phosphate reductase (EC 1.2.1.38). Genes: argC (GFJ39_10110, A0A7X1SR23)
  N-acetyl-L-glutamate 5-semialdehyde + phosphate + NADP(+) = N-acetyl-L-glutamyl 5-phosphate + NADPH + H(+) [RHEA:21588]
Step 4 of 4: acetylornithine transaminase (EC 2.6.1.11). Genes: argD (GFJ39_07250, A0A7X1SR10)
  N(2)-acetyl-L-ornithine + 2-oxoglutarate = N-acetyl-L-glutamate 5-semialdehyde + L-glutamate [RHEA:18049]

Sub-pathway: carbamoyl phosphate from bicarbonate
Step 1 of 1: carbamoyl-phosphate synthase (glutamine-hydrolyzing) (EC 6.3.5.5). Genes: carA (GFJ39_01685, A0A7X1SPY3)
  hydrogencarbonate + L-glutamine + 2 ATP + H2O = carbamoyl phosphate + L-glutamate + 2 ADP + phosphate + 2 H(+) [RHEA:18633]
  L-glutamine + H2O = L-glutamate + NH4(+) [RHEA:15889]
Step 1 of 1: carbamoyl-phosphate synthase (glutamine-hydrolyzing) (EC 6.3.5.5); carbamoyl-phosphate synthase (ammonia) (EC 6.3.4.16). Genes: carB (GFJ39_01680, A0A7X1VM44)
  hydrogencarbonate + L-glutamine + 2 ATP + H2O = carbamoyl phosphate + L-glutamate + 2 ADP + phosphate + 2 H(+) [RHEA:18633]
  hydrogencarbonate + NH4(+) + 2 ATP = carbamoyl phosphate + 2 ADP + phosphate + 2 H(+) [RHEA:18029]

Sub-pathway: L-arginine from L-ornithine and carbamoyl phosphate
Step 2 of 3: argininosuccinate synthase (EC 6.3.4.5). Genes: argG (GFJ39_02025, A0A7X1SNG0)
  L-citrulline + L-aspartate + ATP = 2-(N(omega)-L-arginino)succinate + AMP + diphosphate + H(+) [RHEA:10932]
Step 3 of 3: argininosuccinate lyase (EC 4.3.2.1). Genes: argH (GFJ39_03105, A0A7X1SNV0)
  2-(N(omega)-L-arginino)succinate = fumarate + L-arginine [RHEA:24020]
